Valine, leucine and isoleucine degradation in Pontibacter lucknowensis DM9
Subsystem of EMBL GEMs Pontibacter lucknowensis DM9, a genome-scale metabolic model of Pontibacter lucknowensis DM9. It holds 5 reactions and 2 genes.
The model file names no subsystems; reactions are grouped by the subsystem or pathway that their identifiers have in BiGG, VMH, KEGG or MetaCyc, so a group may be only a fragment of its pathway.

1. 3-hydroxyacyl-CoA dehydratase (3-hydroxyisobutyryl-CoA) (mitochondria), EC 4.2.1.17
   H2O + 2-Methylprop-2-enoyl-CoA → (S)-3-Hydroxyisobutyryl-CoA  (cytosol)

2. 2 Methylprop 2 enoyl CoA  2 Methylbut 2 enoyl CoA, EC 4.2.1.17
   H2O + Trans-2-Methylbut-2-enoyl-CoA ⇌ (S)-3-Hydroxy-2-methylbutyryl-CoA  (cytosol)

3. 3 hydroxyacyl CoA dehydrogenase  2 Methylacetoacetyl CoA, EC 1.1.1.35
   Nicotinamide adenine dinucleotide + (S)-3-Hydroxy-2-methylbutyryl-CoA ⇌ H+ + Nicotinamide adenine dinucleotide - reduced + 2-Methyl-3-acetoacetyl-CoA  (cytosol)
   Genes: WP_076423284.1

4. 2-Methylacetyl-CoA thiolase, EC 2.3.1.9
   Coenzyme A + 2-Methyl-3-acetoacetyl-CoA → Acetyl-CoA + Propanoyl-CoA  (cytosol)
   Genes: WP_076423285.1

5. 2-oxoisovalerate dehydrogenase (acylating; 3-methyl-2-oxopentanoate), EC 1.2.1.25
   (S)-3-Methyl-2-oxopentanoate + Coenzyme A + Nicotinamide adenine dinucleotide → CO2 + Nicotinamide adenine dinucleotide - reduced + 2-Methylbutanoyl-CoA  (cytosol)

Genes: WP_076423284.1, WP_076423285.1